Pathway: Maturity onset diabetes of the young - Symphalangus syndactylus (siamang)
KEGG pathway ssyn04950
Organism: Symphalangus syndactylus (siamang) (Eukaryotes > Animals > Mammals > Primates)
Derived from the reference map by orthology, which does not show that the pathway is active here.
Class: Human Diseases > Endocrine and metabolic disease

Interactions and regulation (reference wiring, genes placed by orthology)
* HHEX acts indirectly on PDX1.
* PDX1 induces expression of NR5A2.
* MNX1 acts indirectly on PDX1.
* ONECUT1 induces expression of PDX1.
* ONECUT1 induces expression of HNF1B and NEUROG3.
* NEUROG3 induces expression of NKX2-2, PAX6, PAX4 and NEUROD1.
* NKX2-2 acts indirectly on NKX6-1.
* HES1 inhibits NEUROG3.
* FOXA2 induces expression of PDX1.
* PDX1 induces expression of NKX6-1 and HNF4A.
* HNF4A induces expression of PKLR and SLC2A2.
* MAFA induces expression of PDX1.
* PAX6 induces expression of PDX1, IAPP and GCK.
* HNF1A induces expression of HNF4A, HNF4G and FOXA3.
* NKX2-2 induces expression of GCK and IAPP.
* NEUROD1 induces expression of GCK and IAPP.

Genes
* HES1 (134732999): hairy and enhancer of split 1 [K06054]
* HNF4A (129474743): hepatocyte nuclear factor 4-alpha [K07292]
* SLC2A2 (134733057): MFS transporter, SP family, solute carrier family 2 (facilitated glucose transporter), member 2 [K07593]
* PDX1 (129463674): insulin promoter factor 1 [K07594]
* MAFA (129485876): transcription factor MAFA [K07595]
* HHEX (129469165): homeobox protein HEX [K08024]
* MNX1 (129476892): homeobox protein HB9 [K08025]
* ONECUT1 (129481798): one cut domain, family member 1 (hepatocyte nuclear factor 6) [K08026]
* NR5A2 (129458202): nuclear receptor subfamily 5 group A member 2 [K08027]
* NEUROG3 (129480589): neurogenin 3 [K08028]
* NKX2-2 (129474495): homeobox protein Nkx-2.2 [K08029]
* NKX6-1 (129491705): homeobox protein Nkx-6.1 [K08030]
* PAX6 (129484276): paired box protein 6 [K08031]
* PAX4 (129484029): paired box protein 4 [K08032]
* NEUROD1 (129488129): neurogenic differentiation factor 1 [K08033]
* HNF1B (129469894): transcription factor 2, hepatocyte nuclear factor 1-beta [K08034]
* FOXA2 (129474498): forkhead box protein A2, hepatocyte nuclear factor 3-beta [K08035]
* HNF1A (129460128): transcription factor 1, hepatocyte nuclear factor 1-alpha [K08036]
* HNF4G (129485822): hepatocyte nuclear factor 4-gamma [K08037]
* FOXA3 (129466260): forkhead box protein A3, hepatocyte nuclear factor 3-gamma [K08038]
* IAPP (129483274): islet amyloid polypeptide [K08039]
* BHLHA15 (129489574): class A basic helix-loop-helix protein 15 [K08040]
* PKLR (134734397): pyruvate kinase isozymes R/L [K12406; EC 2.7.1.40]
* GCK (129489968): glucokinase [K12407; EC 2.7.1.2]
* RFX6 (129472505): regulatory factor X 6 [K19521]
